Organism: Rattus norvegicus (translated from human by orthology)

Regulation collected from pathway and interaction resources:
- A0A0G2JSI8 regulates transcription of [this gene product] [HTRIdb; PMID 20610535]

Target: A6IF53
Identifier: A6IF53